UMP biosynthesis via salvage pathway in Aeromonas hydrophila subsp. hydrophila ATCC 7966

Class: Pyrimidine metabolism. Proteins placed by automatic annotation (unreviewed entries).

Sub-pathway: uracil from uridine (phosphorylase route)
Step 1 of 1: uridine phosphorylase (EC 2.4.2.3); pyrimidine-nucleoside phosphorylase (EC 2.4.2.2). Genes: udp (AHA_1464, A0KIA1)
  uridine + phosphate = alpha-D-ribose 1-phosphate + uracil [RHEA:24388]
